A KEGG organism pathway
Organism: Rhodobacter xanthinilyticus (Prokaryotes > Bacteria > Alphaproteobacteria > Rhodobacter)
The steps and any description are KEGG's general ones. This genome's genes are matched to them by orthology.

Reaction sequence 1
(1) UDP-glucose => UDP-glucuronate. UDP-glucose + H2O + 2 NAD+ <=> UDP-glucuronate + 2 NADH + 2 H+ (R00286, EC 1.1.1.22). Catalysed by UDPglucose 6-dehydrogenase: LPB142_08295, LPB142_12320.
(2) UDP-glucuronate <=> UDP-D-galacturonate (R01385, EC 5.1.3.6). Catalysed by UDP-glucuronate 4-epimerase: LPB142_08310.

Further reactions
- D-Glucuronolactone <=> D-Glucarate. D-Glucuronolactone + NAD+ + 2 H2O <=> D-Glucarate + NADH + H+ (R02957, EC 1.2.1.3). Catalysed by aldehyde dehydrogenase (NAD+): LPB142_02080, LPB142_03540, LPB142_07230, LPB142_07835.
- 2,5-Dioxopentanoate <=> 2-Oxoglutarate. 2,5-Dioxopentanoate + NADP+ + H2O <=> 2-Oxoglutarate + NADPH + H+ (R00264, EC 1.2.1.26, 1.2.1.3). Catalysed by aldehyde dehydrogenase (NAD+): LPB142_02080, LPB142_03540, LPB142_07230, LPB142_07835; 2,5-dioxopentanoate dehydrogenase: LPB142_00805, LPB142_07545.

Compounds on the reference map, across all species
Pyruvate; 2-Oxoglutarate; UDP-glucose; Ascorbate; GDP-mannose; myo-Inositol; UDP-glucuronate; D-Glucuronate; D-Arabinose; D-Xylulose 5-phosphate; L-Arabinose; D-Galacturonate; 2,5-Dioxopentanoate; L-Arabinonate; D-Tagaturonate; UDP-D-galacturonate; 3-Dehydro-L-gulonate; D-Arabinono-1,4-lactone; 5-Dehydro-4-deoxy-D-glucarate; 2-Dehydro-3-deoxy-L-arabinonate; L-Gulonate; D-Glucarate; D-Arabinonate; D-Galactarate; L-Gulono-1,4-lactone; Monodehydroascorbate; L-Ribulose 5-phosphate; L-Arabinono-1,4-lactone; L-Galactono-1,4-lactone; 2-Hydroxy-3-oxopropanoate; Threonate; L-Galactose; GDP-L-galactose; D-Glucuronolactone; beta-D-Glucuronoside; 3-Dehydro-L-threonate; L-xylo-Hexulonolactone; L-Xylulose 5-phosphate; 2-Dehydro-3-deoxy-D-xylonate; 2-Dehydro-3-deoxy-D-glucarate; 1-Phospho-alpha-D-galacturonate; (4R,5S)-4,5,6-Trihydroxy-2,3-dioxohexanoate; D-Glucuronate 1-phosphate; L-Xylonate; L-Lyxonate; Dehydroascorbate; Dehydro-D-arabinono-1,4-lactone; 3-Dehydro-L-gulonate 6-phosphate; L-Gulose; L-Gulose 1-phosphate; GDP-L-gulose; beta-L-Galactose 1-phosphate; L-Galactonate; L-Ascorbate 6-phosphate; D-Galactaro-1,5-lactone; D-Galactaro-1,4-lactone; L-Galactono-1,5-lactone

Name of this pathway: Ascorbate and aldarate metabolism - Rhodobacter xanthinilyticus
KEGG pathway rhp00053
Class: Metabolism > Carbohydrate metabolism

Modules complete in this genome
- UDP-GlcA/GalA biosynthesis, UDP-Glc => UDP-GlcA => UDP-GalA (M00999)

Related pathways
- Citrate cycle (TCA cycle); Pentose and glucuronate interconversions; Fructose and mannose metabolism; Amino sugar and nucleotide sugar metabolism; Glyoxylate and dicarboxylate metabolism
